Pathway: Terpenoid backbone biosynthesis - Sulfolobus sp. E11-6
KEGG pathway sulo00900
Organism: Sulfolobus sp. E11-6 (Prokaryotes > Archaea > Thermoproteota > Sulfolobus)
The steps and any description are KEGG's general ones. This genome's genes are matched to them by orthology.
Class: Metabolism > Metabolism of terpenoids and polyketides

[C10-C20 isoprenoid biosynthesis, bacteria (module M00364, complete in this genome)]
(1) Dimethylallyl diphosphate + Isopentenyl diphosphate => Geranyl diphosphate. Dimethylallyl diphosphate + Isopentenyl diphosphate <=> Diphosphate + Geranyl diphosphate (R01658, EC 2.5.1.1). Catalysed by geranylgeranyl diphosphate synthase, type I: GFS33_03065.
(2) Geranyl diphosphate + Isopentenyl diphosphate => trans,trans-Farnesyl diphosphate. Geranyl diphosphate + Isopentenyl diphosphate <=> Diphosphate + trans,trans-Farnesyl diphosphate (R02003, EC 2.5.1.10). Catalysed by geranylgeranyl diphosphate synthase, type I: GFS33_03065.
(3) trans,trans-Farnesyl diphosphate + Isopentenyl diphosphate => Geranylgeranyl diphosphate. trans,trans-Farnesyl diphosphate + Isopentenyl diphosphate <=> Diphosphate + Geranylgeranyl diphosphate (R02061, EC 2.5.1.29). Catalysed by geranylgeranyl diphosphate synthase, type I: GFS33_03065.

[C5 isoprenoid biosynthesis, mevalonate pathway (module M00095, partly present)]
(1) Acetyl-CoA <=> Acetoacetyl-CoA. 2 Acetyl-CoA <=> CoA + Acetoacetyl-CoA (R00238, EC 2.3.1.9). Catalysed by acetyl-CoA C-acetyltransferase: GFS33_04960, GFS33_06135, GFS33_08810, GFS33_09710, GFS33_11245, GFS33_11250, GFS33_00785.
(2) Acetoacetyl-CoA + Acetyl-CoA => (S)-3-Hydroxy-3-methylglutaryl-CoA. (S)-3-Hydroxy-3-methylglutaryl-CoA + CoA <=> Acetyl-CoA + H2O + Acetoacetyl-CoA (R01978, EC 2.3.3.10). Catalysed by hydroxymethylglutaryl-CoA synthase: GFS33_00790.
(3) (S)-3-Hydroxy-3-methylglutaryl-CoA => (R)-Mevalonate. Reaction R02082. No gene is listed for this step.
(4) (R)-Mevalonate => (R)-5-Phosphomevalonate. ATP + (R)-Mevalonate <=> ADP + (R)-5-Phosphomevalonate (R02245, EC 2.7.1.36). Catalysed by mevalonate kinase: mvk (GFS33_01500).
(5) (R)-5-Phosphomevalonate => (R)-5-Diphosphomevalonate. ATP + (R)-5-Phosphomevalonate <=> ADP + (R)-5-Diphosphomevalonate (R03245, EC 2.7.4.2). Catalysed by phosphomevalonate kinase: GFS33_04600.
(6) (R)-5-Diphosphomevalonate => Isopentenyl diphosphate. ATP + (R)-5-Diphosphomevalonate <=> ADP + Orthophosphate + Isopentenyl diphosphate + CO2 (R01121, EC 4.1.1.33). Catalysed by diphosphomevalonate decarboxylase: mvaD (GFS33_04595).
(7) Isopentenyl diphosphate <=> Dimethylallyl diphosphate (R01123, EC 5.3.3.2). Catalysed by isopentenyl-diphosphate Delta-isomerase: GFS33_03060.

[C5 isoprenoid biosynthesis, mevalonate pathway, archaea (module M00849, partly present)]
(1) Acetyl-CoA <=> Acetoacetyl-CoA. Reaction R00238 (GFS33_04960, GFS33_06135, GFS33_08810, GFS33_09710, GFS33_11245, GFS33_11250, GFS33_00785), as in step 1 of module M00095.
(2) Acetoacetyl-CoA + Acetyl-CoA => (S)-3-Hydroxy-3-methylglutaryl-CoA. Reaction R01978 (GFS33_00790), as in step 2 of module M00095.
(3) (S)-3-Hydroxy-3-methylglutaryl-CoA => (R)-Mevalonate. Reaction R02082 or R02081. No gene is listed for this step.
(4) (R)-Mevalonate => (R)-5-Phosphomevalonate. Reaction R02245 (mvk), as in step 4 of module M00095.
(5) (R)-5-Phosphomevalonate => trans-Anhydromevalonate 5-phosphate. Reaction R12894. No gene is listed for this step.
(6) trans-Anhydromevalonate 5-phosphate => Isopentenyl phosphate. trans-Anhydromevalonate 5-phosphate <=> Isopentenyl phosphate + CO2 (R12895, EC 4.1.1.126). Catalysed by flavin prenyltransferase: GFS33_01200.
(7) From the product of step 3: (R)-Mevalonate => (R)-Mevalonate 3-phosphate. Reaction R10779. No gene is listed for this step.
(8) (R)-Mevalonate 3-phosphate => (R)-Mevalonate 3,5-bisphosphate. Reaction R10780. No gene is listed for this step.
(9) (R)-Mevalonate 3,5-bisphosphate => Isopentenyl phosphate. Reaction R10781. No gene is listed for this step.
(10) Isopentenyl phosphate => Isopentenyl diphosphate. ATP + Isopentenyl phosphate <=> ADP + Isopentenyl diphosphate (R10093, EC 2.7.4.26). Catalysed by isopentenyl phosphate kinase: GFS33_03055.
(11) Isopentenyl diphosphate <=> Dimethylallyl diphosphate. Reaction R01123 (GFS33_03060), as in step 7 of module M00095.

[Further reactions]
  Geranylgeranyl diphosphate => all-trans-Hexaprenyl diphosphate. Geranylgeranyl diphosphate + 2 Isopentenyl diphosphate <=> all-trans-Hexaprenyl diphosphate + 2 Diphosphate (R09246, EC 2.5.1.82). Catalysed by hexaprenyl diphosphate synthase: GFS33_08965.

[Modules complete in this genome]
  C10-C20 isoprenoid biosynthesis, bacteria (M00364)
  C10-C20 isoprenoid biosynthesis, archaea (M00365)
